Organism: Alginatibacterium sediminis. Proteins placed by automatic annotation (unreviewed entries).

Sub-pathway: 2-amino-4-hydroxy-6-hydroxymethyl-7,8-dihydropteridine diphosphate from 7,8-dihydroneopterin triphosphate
Step 3 of 4: dihydroneopterin aldolase (EC 4.1.2.25); 7,8-dihydroneopterin epimerase (EC 5.1.99.8). Genes: folB (DBZ36_08455, A0A420ECN6)
  7,8-dihydroneopterin = 6-hydroxymethyl-7,8-dihydropterin + glycolaldehyde [RHEA:10540]
  7,8-dihydroneopterin = 7,8-dihydromonapterin [RHEA:45328]

Sub-pathway: 7,8-dihydrofolate from 2-amino-4-hydroxy-6-hydroxymethyl-7,8-dihydropteridine diphosphate and 4-aminobenzoate
Step 1 of 2: dihydropteroate synthase (EC 2.5.1.15). Genes: folP (DBZ36_14465, A0A420E8A5)
  (7,8-dihydropterin-6-yl)methyl diphosphate + 4-aminobenzoate = 7,8-dihydropteroate + diphosphate [RHEA:19949]
Step 2 of 2: tetrahydrofolate synthase (EC 6.3.2.17); dihydrofolate synthase (EC 6.3.2.12). Genes: DBZ36_03810 (A0A420EFW6)
  (6S)-5,6,7,8-tetrahydrofolyl-(gamma-L-Glu)(n) + L-glutamate + ATP = (6S)-5,6,7,8-tetrahydrofolyl-(gamma-L-Glu)(n+1) + ADP + phosphate + H(+) [RHEA:10580]
  7,8-dihydropteroate + L-glutamate + ATP = 7,8-dihydrofolate + ADP + phosphate + H(+) [RHEA:23584]
  10-formyltetrahydrofolyl-(gamma-L-Glu)(n) + L-glutamate + ATP = 10-formyltetrahydrofolyl-(gamma-L-Glu)(n+1) + ADP + phosphate + H(+) [RHEA:51904]
  (6R)-5,10-methylenetetrahydrofolyl-(gamma-L-Glu)(n) + L-glutamate + ATP = (6R)-5,10-methylenetetrahydrofolyl-(gamma-L-Glu)(n+1) + ADP + phosphate + H(+) [RHEA:51912]

Sub-pathway: 5,6,7,8-tetrahydrofolate from 7,8-dihydrofolate
Step 1 of 1: dihydrofolate reductase (EC 1.5.1.3). Genes: DBZ36_17985 (A0A420E7H9)
  (6S)-5,6,7,8-tetrahydrofolate + NADP(+) = 7,8-dihydrofolate + NADPH + H(+) [RHEA:15009]

Not placed at a step:
Other members. Genes: folK (DBZ36_15910, A0A420E8U6), folK (DBZ36_08460, A0A420ECL3)

Pathway: tetrahydrofolate biosynthesis (cofactor biosynthesis) in Alginatibacterium sediminis.
